Protein homeostasis > ubiquitin-proteasome system > 26S proteasome > 20S core particle > alpha-type components > component alpha type-5
Acer truncatum, MapMan bin assignment (PLAZA 5.0)

Identifier: 19.2.5.1.1.5
Parent bin: Protein homeostasis > ubiquitin-proteasome system > 26S proteasome > 20S core particle > alpha-type components

Genes assigned to this bin (2):
- Atru.chr1.4142
- Atru.chr1.4143
